EMBL GEMs Edaphobacter aggregans DSM 19364: Glycerolipid metabolism
Organism: Edaphobacter aggregans DSM 19364
3 reactions and 4 genes.
The model file names no subsystems; reactions are grouped by the subsystem or pathway that their identifiers have in BiGG, VMH, KEGG or MetaCyc, so a group may be only a fragment of its pathway.

1. Alcohol dehydrogenase  glycerol  NADP, EC 1.1.1.72
   D-Glyceraldehyde + H+ + NADPH -> Glycerol + NADP+  (cytosol)
   Genes: WP_035350313.1 or WP_035358157.1

2. Dihydroxyacetone kinase, EC 2.7.1.29
   ATP + Dihydroxyacetone -> ADP + Dihydroxyacetone phosphate + H+  (cytosol)
   Genes: WP_035357898.1

3. D-Glyceraldehyde dehydrogenase, EC 1.2.1.3
   D-Glyceraldehyde + H2O + NAD+ -> (R)-Glycerate + 2 H+ + NADH  (cytosol)
   Genes: WP_035354484.1